Organism: Tarenaya hassleriana
Source: MapMan bin assignment (PLAZA 5.0)

Genes assigned to this bin (5):
THA.LOC104823500 THA.LOC104816614 THA.LOC104827713 THA.LOC104822990 THA.LOC104809097

MapMan bin: Protein homeostasis > ubiquitin-proteasome system > ubiquitin-fold protein conjugation > ubiquitin conjugation (ubiquitylation) > polyubiquitination > Ubc13-Uev1 conjugating E2 complex > component Uev1
Identifier: 19.2.2.1.5.1.2
Parent bin: Protein homeostasis > ubiquitin-proteasome system > ubiquitin-fold protein conjugation > ubiquitin conjugation (ubiquitylation) > polyubiquitination > Ubc13-Uev1 conjugating E2 complex
